Protein modification > hydroxylation > prolyl hydroxylase
Dioscorea dumetorum, MapMan bin assignment (PLAZA 5.0)

Identifier: 18.9.1
Parent bin: Protein modification > hydroxylation

Genes assigned to this bin (14):
DDU287G0010, DDU389G0126, DDU407G0181, DDU431G0021, DDU442G0008, DDU444G0150, DDU450G0001, DDU469G0172, DDU521G0171, DDU524G0585, DDU587G0021, DDU689G0405, DDU693G0692, DDU739G0563
